Organism: Musa acuminata
Source: MapMan bin assignment (PLAZA 5.0)

I catalytic components (3):
Ma03_g29680, Ma07_g07980, Ma08_g23670

II catalytic components (3):
Ma01_g08360, Ma03_g00510, Ma04_g25510

III catalytic components (2):
Ma04_g16730, Ma05_g31630

IV catalytic components (2):
Ma08_g11740, Ma08_g18320

V catalytic components (2):
Ma03_g05630, Ma08_g18320

I-V shared regulatory components (22):
Ma01_g11160, Ma01_g19980, Ma02_g01650, Ma02_g01840, Ma04_g13650, Ma04_g19860, Ma04_g20190, Ma04_g24260, Ma04_g30550, Ma04_g33750, Ma06_g13440, Ma06_g25510, Ma06_g27690, Ma06_g38140, Ma07_g05720, Ma08_g05490, Ma08_g25200, Ma09_g19290, Ma09_g23740, Ma10_g02680, Ma10_g17250, Ma11_g01720

MapMan bin: RNA biosynthesis > DNA-dependent RNA polymerase (Pol) complexes
Identifier: 15.1
Parent bin: RNA biosynthesis
Child terms with annotated genes: RNA biosynthesis > DNA-dependent RNA polymerase (Pol) complexes > Pol I catalytic components (3); RNA biosynthesis > DNA-dependent RNA polymerase (Pol) complexes > Pol II catalytic components (3); RNA biosynthesis > DNA-dependent RNA polymerase (Pol) complexes > Pol III catalytic components (2); RNA biosynthesis > DNA-dependent RNA polymerase (Pol) complexes > Pol IV catalytic components (2); RNA biosynthesis > DNA-dependent RNA polymerase (Pol) complexes > Pol V catalytic components (2); RNA biosynthesis > DNA-dependent RNA polymerase (Pol) complexes > Pol I-V shared regulatory components (22)
